Homologous recombination - Gracilibacillus salitolerans
KEGG pathway grc03440
Organism: Gracilibacillus salitolerans (Prokaryotes > Bacteria > Bacilli > Gracilibacillus)
Projected from a reference pathway through KEGG orthologs, so not all of it need apply to this organism.
Class: Genetic Information Processing > Replication and repair

Genes:
- recJ (GI584_13945): single-stranded-DNA-specific exonuclease RecJ [K07462; EC 3.1.-.-]
- ssb (GI584_23640): single-stranded DNA-binding protein [K03111]
- recF (GI584_00020): DNA replication/repair protein RecF [K03629]
- recO (GI584_13345): DNA repair protein RecO [K03584]
- recR (GI584_00310): recombination protein RecR [K06187]
- recA (GI584_11400): recombinase RecA [K03553]
- polA (GI584_15000): DNA polymerase I [K02335; EC 2.7.7.7]
- ruvA (GI584_14020): Holliday junction branch migration protein RuvA [K03550]
- ruvB (GI584_14015): Holliday junction branch migration DNA helicase RuvB [K03551; EC 5.6.2.4]
- recG (GI584_10865): ATP-dependent DNA helicase RecG [K03655; EC 5.6.2.4]
- GI584_13865: ATP-dependent RecD-like DNA helicase [K03581; EC 3.1.11.5]
- dnaE (GI584_15145): DNA polymerase III subunit alpha [K02337; EC 2.7.7.7]
- GI584_11250: PolC-type DNA polymerase III [K03763; EC 2.7.7.7]
- dnaN (GI584_00010): DNA polymerase III subunit beta [K02338; EC 2.7.7.7]
- dnaX (GI584_00300): DNA polymerase III subunit gamma/tau [K02343; EC 2.7.7.7]
- holA (GI584_13480): DNA polymerase III subunit delta [K02340; EC 2.7.7.7]
- holB (GI584_00390): DNA polymerase III subunit delta' [K02341; EC 2.7.7.7]
- GI584_02675: 3'-5' exonuclease [K02342; EC 2.7.7.7]
- priA (GI584_10805): primosomal protein N' [K04066; EC 5.6.2.4]
